# Protein biosynthesis > organelle machinery > plastidial ribosome > plastidial ribosome-associated proteins > ribosome biogenesis factor (CGL20)

Organism: Saccharum spontaneum
Source: MapMan bin assignment (PLAZA 5.0)

Genes assigned to this bin (3):
- Sspon.04G0024700-3D
- Sspon.04G0024700-2C
- Sspon.04G0024700-1B

Identifier: 17.7.2.3.5
Parent bin: Protein biosynthesis > organelle machinery > plastidial ribosome > plastidial ribosome-associated proteins
